Organism: Aliivibrio fischeri ES114, genome GCF_000011805.1 (Gammaproteobacteria); 11 of 11 orthologous groups of one pathway present.

- IlvA, Threonine deaminase (COG1171; EC 4.3.1.19): VF_RS13415 (WP_011262898.1, 510 aa)
  L-threonine = 2-oxobutanoate + NH4(+)
- IlvB, Acetolactate synthase large subunit (COG0028; EC 2.2.1.6): VF_RS00910 (WP_011261041.1, 566 aa), VF_RS11755 (WP_011262677.1, 573 aa), VF_RS13395 (WP_047863542.1, 548 aa)
  2 pyruvate + H(+) = (2S)-2-acetolactate + CO2
- IlvH, Acetolactate synthase small subunit (COG0440; EC 2.2.1.6): VF_RS11750 (WP_011262676.1, 164 aa)
  2 pyruvate + H(+) = (2S)-2-acetolactate + CO2
- IlvC, Ketol-acid reductoisomerase (COG0059; EC 1.1.1.86): VF_RS13185 (WP_005421503.1, 494 aa)
  (1) (2R)-2,3-dihydroxy-3-methylbutanoate + NADP(+) = (2S)-2-acetolactate + NADPH + H(+). (2) (2R,3R)-2,3-dihydroxy-3-methylpentanoate + NADP(+) = (S)-2-ethyl-2-hydroxy-3-oxobutanoate + NADPH + H(+)
- IlvD, Dihydroxyacid dehydratase (COG0129; EC 4.2.1.9): VF_RS13410 (WP_011262897.1, 613 aa)
  (2R)-2,3-dihydroxy-3-methylbutanoate = 3-methyl-2-oxobutanoate + H2O
- LeuA, Isopropylmalate synthase (COG0119; EC 2.3.3.13): VF_RS01435 (WP_011261104.1, 515 aa)
  3-methyl-2-oxobutanoate + acetyl-CoA + H2O = (2S)-2-isopropylmalate + CoA + H(+)
- LeuC, 3-isopropylmalate dehydratase large subunit (COG0065; EC 4.2.1.33): VF_RS01425 (WP_011261103.1, 471 aa)
  (2R,3S)-3-isopropylmalate = (2S)-2-isopropylmalate
- LeuD, 3-isopropylmalate dehydratase small subunit (COG0066; EC 4.2.1.33): VF_RS01420 (WP_011261102.1, 200 aa)
  (2R,3S)-3-isopropylmalate = (2S)-2-isopropylmalate
- IlvE, Branched-chain amino acid aminotransferase (COG0115; EC 2.6.1.42): VF_RS09045 (WP_011262287.1, 268 aa), VF_RS13405 (WP_011262896.1, 315 aa)
  L-leucine + 2-oxoglutarate = 4-methyl-2-oxopentanoate + L-glutamate
- AspB, Alanine aminotransferase (COG0436; EC 2.6.1.2): VF_RS08695 (WP_005419982.1, 404 aa)
  L-alanine + 2-oxoglutarate = pyruvate + L-glutamate
- TyrB, Aromatic amino acid transferase (COG1448; EC 2.6.1.57): VF_RS07670 (WP_005419624.1, 396 aa), VF_RS14890 (WP_011263172.1, 395 aa)
  an aromatic L-alpha-amino acid + 2-oxoglutarate = an aromatic oxo-acid + L-glutamate

Pathway or system: Isoleucine, leucine, valine biosynthesis.
